NAD(+) biosynthesis in Mycoplasma phocoenae

Class: Cofactor biosynthesis. Proteins placed by automatic annotation (unreviewed entries).

Sub-pathway: nicotinate D-ribonucleotide from nicotinate
Step 1 of 1: nicotinate phosphoribosyltransferase (EC 6.3.4.21); nicotinate-nucleotide diphosphorylase (carboxylating) (EC 2.4.2.19). Genes: HGG69_00590 (A0A858U481)
  5-phospho-alpha-D-ribose 1-diphosphate + nicotinate + ATP + H2O = nicotinate beta-D-ribonucleotide + ADP + phosphate + diphosphate [RHEA:36163]
  nicotinate beta-D-ribonucleotide + CO2 + diphosphate = quinolinate + 5-phospho-alpha-D-ribose 1-diphosphate + 2 H(+) [RHEA:12733]

Sub-pathway: deamido-NAD(+) from nicotinate D-ribonucleotide
Step 1 of 1: nicotinate-nucleotide adenylyltransferase (EC 2.7.7.18); bis(5'-nucleosyl)-tetraphosphatase (symmetrical) (EC 3.6.1.41). Genes: nadD (HGG69_02425, A0A858U3V3)
  nicotinate beta-D-ribonucleotide + ATP + H(+) = deamido-NAD(+) + diphosphate [RHEA:22860]
  P(1),P(4)-bis(5'-adenosyl) tetraphosphate + H2O = 2 ADP + 2 H(+) [RHEA:24252]

Sub-pathway: NAD(+) from deamido-NAD(+) (ammonia route)
Step 1 of 1: NAD(+) synthase (EC 6.3.1.5). Genes: nadE (HGG69_01205, A0A858U845)
  deamido-NAD(+) + NH4(+) + ATP = AMP + diphosphate + NAD(+) + H(+) [RHEA:21188]
